EMBL GEMs Pseudooceanicola marinus CECT 7751: Cofactor and Prosthetic Group Biosynthesis
Organism: Pseudooceanicola marinus CECT 7751
129 reactions and 105 genes.
The model file names no subsystems; reactions are grouped by the subsystem or pathway that their identifiers have in BiGG, VMH, KEGG or MetaCyc, so a group may be only a fragment of its pathway.

reaction | equation | compartment | EC | gene rule | PMID
4-aminobenzoate synthase | 4-amino-4-deoxychorismate => 4-Aminobenzoate + H+ + Pyruvate | cytosol | 4.1.3.38 | WP_085886988.1 | -
Dihydropteroate synthase | 4-Aminobenzoate + 6-hydroxymethyl-dihydropterin pyrophosphate => Dihydropteroate + Diphosphate | cytosol | 2.5.1.15 | WP_085887376.1 | -
Dihydrofolate synthase | ATP + Dihydropteroate + L-Glutamate => ADP + 7,8-Dihydrofolate + H+ + Phosphate | cytosol | 6.3.2.17 | WP_085889265.1 | -
Dihydrofolate reductase | 7,8-Dihydrofolate + H+ + Nicotinamide adenine dinucleotide phosphate - reduced <=> Nicotinamide adenine dinucleotide phosphate + 5,6,7,8-Tetrahydrofolate | cytosol | 1.5.1.3 | - | -
1-deoxy-D-xylulose 5-phosphate synthase | Glyceraldehyde 3-phosphate + H+ + Pyruvate => CO2 + 1-deoxy-D-xylulose 5-phosphate | cytosol | 2.2.1.7 | WP_085889650.1 | -
1-deoxy-D-xylulose reductoisomerase | 1-deoxy-D-xylulose 5-phosphate + H+ + Nicotinamide adenine dinucleotide phosphate - reduced => 2-C-methyl-D-erythritol 4-phosphate + Nicotinamide adenine dinucleotide phosphate | cytosol | 1.1.1.267 | WP_085888008.1 | -
2-C-methyl-D-erythritol 4-phosphate cytidylyltransferase | 2-C-methyl-D-erythritol 4-phosphate + CTP + H+ => 4-(cytidine 5'-diphospho)-2-C-methyl-D-erythritol + Diphosphate | cytosol | 2.7.7.60 | - | -
4-(cytidine 5'-diphospho)-2-C-methyl-D-erythritol kinase | 4-(cytidine 5'-diphospho)-2-C-methyl-D-erythritol + ATP => 2-phospho-4-(cytidine 5'-diphospho)-2-C-methyl-D-erythritol + ADP + H+ | cytosol | 2.7.1.148 | WP_085886406.1 | -
2-C-methyl-D-erythritol 2,4-cyclodiphosphate synthase | 2-phospho-4-(cytidine 5'-diphospho)-2-C-methyl-D-erythritol => 2-C-methyl-D-erythritol 2,4-cyclodiphosphate + CMP | cytosol | 4.6.1.12 | WP_085886726.1 | -
2C-methyl-D-erythritol 2,4 cyclodiphosphate dehydratase | 2-C-methyl-D-erythritol 2,4-cyclodiphosphate + Nicotinamide adenine dinucleotide - reduced => 1-hydroxy-2-methyl-2-(E)-butenyl 4-diphosphate + H2O + Nicotinamide adenine dinucleotide | cytosol | - | WP_085888211.1 | -
1-hydroxy-2-methyl-2-(E)-butenyl 4-diphosphate reductase (dmpp) | H+ + 1-hydroxy-2-methyl-2-(E)-butenyl 4-diphosphate + Nicotinamide adenine dinucleotide - reduced => Dimethylallyl diphosphate + H2O + Nicotinamide adenine dinucleotide | cytosol | 1.17.1.2 | WP_085889110.1 or WP_085889227.1 | -
Dimethylallyltranstransferase | Dimethylallyl diphosphate + Isopentenyl diphosphate => Geranyl diphosphate + Diphosphate | cytosol | 2.5.1.1 | WP_085886399.1 or WP_085889649.1 | -
Geranyltranstransferase | Geranyl diphosphate + Isopentenyl diphosphate => Farnesyl diphosphate + Diphosphate | cytosol | 2.5.1.10 | WP_085886399.1 or WP_085889649.1 | -
Heme O synthase | Farnesyl diphosphate + H2O + Protoheme => Heme O + Diphosphate | cytosol | 2.5.1.- | WP_085887475.1 | -
Octaprenyl pyrophosphate synthase | Farnesyl diphosphate + 5 Isopentenyl diphosphate => All-trans-Octaprenyl diphosphate + 5 Diphosphate | cytosol | 2.5.1.90 | WP_085886399.1 | -
1,4-dihydroxy-2-naphthoate octaprenyltransferase | 1,4-Dihydroxy-2-naphthoate + All-trans-Octaprenyl diphosphate => 2-Demethylmenaquinone 8 + CO2 + H+ + Diphosphate | cytosol | - | - | -
S-adenosylmethione:2-demethylmenaquinone methyltransferase | 2-Demethylmenaquinone 8 + S-Adenosyl-L-methionine => S-Adenosyl-L-homocysteine + H+ + Menaquinone 8 | cytosol | - | WP_085888843.1 or WP_085888878.1 | -
Hydroxybenzoate octaprenyltransferase | 4-Hydroxybenzoate + All-trans-Octaprenyl diphosphate => 3-Octaprenyl-4-hydroxybenzoate + Diphosphate | cytosol | 2.5.1.39 | WP_085886430.1 | -
Octaprenyl-hydroxybenzoate decarboxylase | 3-Octaprenyl-4-hydroxybenzoate + H+ => 2-Octaprenylphenol + CO2 | cytosol | 4.1.1.98 | - | -
2-Octaprenylphenol hydroxylase | 2-Octaprenylphenol + 0.5 O2 => 2-Octaprenyl-6-hydroxyphenol | cytosol | - | WP_085888842.1 | -
Undecaprenyl diphosphate synthase | Farnesyl diphosphate + 8 Isopentenyl diphosphate => 8 Diphosphate + Undecaprenyl diphosphate | cytosol | 2.5.1, 2.5.1.31, 2.5.1. | WP_085888538.1 | -
1-hydroxy-2-methyl-2-(E)-butenyl 4-diphosphate reductase (ipdp) | H+ + 1-hydroxy-2-methyl-2-(E)-butenyl 4-diphosphate + Nicotinamide adenine dinucleotide - reduced => H2O + Isopentenyl diphosphate + Nicotinamide adenine dinucleotide | cytosol | 1.17.1.2 | WP_085889110.1 or WP_085889227.1 | -
Pyridoxine 5'-phosphate synthase | 1-deoxy-D-xylulose 5-phosphate + Nicotinamide adenine dinucleotide + O-Phospho-4-hydroxy-L-threonine => CO2 + H+ + 2 H2O + Nicotinamide adenine dinucleotide - reduced + Pyridoxine 5'-phosphate + Phosphate | cytosol | - | - | -
Pyridoxine 5'-phosphate oxidase | O2 + Pyridoxine 5'-phosphate => Hydrogen peroxide + Pyridoxal 5'-phosphate | cytosol | 1.4.3.5 | WP_085886892.1 | -
D-alanine transaminase | D-Alanine + Pyridoxal 5'-phosphate => Pyridoxamine 5'-phosphate + Pyruvate | cytosol | - | WP_085886262.1 | -
Pyridoxamine 5'-phosphate oxidase | H2O + O2 + Pyridoxamine 5'-phosphate => Hydrogen peroxide + Ammonium + Pyridoxal 5'-phosphate | cytosol | 1.4.3.5 | WP_085886892.1 | -
Alanine transaminase | L-Alanine + Pyridoxal 5'-phosphate => Pyridoxamine 5'-phosphate + Pyruvate | cytosol | - | WP_085886262.1 | -
Thiazole phosphate synthesis | ATP + L-Cysteine + 1-deoxy-D-xylulose 5-phosphate + L-Tyrosine => 4-Methyl-5-(2-phosphoethyl)-thiazole + L-Alanine + AMP + CO2 + H+ + H2O + Diphosphate + 4-Hydroxy-benzyl alcohol | cytosol | - | - | -
Thiamine-phosphate diphosphorylase | 2-Methyl-4-amino-5-hydroxymethylpyrimidine diphosphate + 4-Methyl-5-(2-phosphoethyl)-thiazole + H+ => Diphosphate + Thiamin monophosphate | cytosol | 2.5.1.3 | WP_085887117.1 or WP_085889962.1 | -
Thiamine-phosphate kinase | ATP + Thiamin monophosphate => ADP + Thiamine diphosphate | cytosol | 2.7.4.16 | - | -
Acidphosphatase | 2 H2O + Thiamine diphosphate => H+ + 2 Phosphate + Thiamin | cytosol | 3.1.3.2 | - | -
Thiamine kinase | ATP + Thiamin => ADP + H+ + Thiamin monophosphate | cytosol | 2.7.1.89 | WP_085888841.1 | -
S-adenosylmethione:2-demthylmenaquinole methyltransferase (menaquinone 8) | 2-Demethylmenaquinol 8 + S-Adenosyl-L-methionine => S-Adenosyl-L-homocysteine + H+ + Menaquinol 8 | cytosol | 2.1.1.163 | WP_085888843.1 | -
4-amino-2-methyl-5-phosphomethylpyrimidine synthetase | 5-amino-1-(5-phospho-D-ribosyl)imidazole + H2O => 4-Amino-2-methyl-5-phosphomethylpyrimidine + 2 Formate + 4 H+ | cytosol | - | WP_085887119.1 | -
Phosphomethylpyrimidine kinase | 4-Amino-2-methyl-5-phosphomethylpyrimidine + ATP => 2-Methyl-4-amino-5-hydroxymethylpyrimidine diphosphate + ADP | cytosol | 2.7.4.7 | WP_085887115.1 or WP_085889962.1 | -
4-amino-2-methyl-5-phosphomethylpyrimidine synthetase | 5-amino-1-(5-phospho-D-ribosyl)imidazole + H2O + Nicotinamide adenine dinucleotide => 4-Amino-2-methyl-5-phosphomethylpyrimidine + 2 Formate + 3 H+ + Nicotinamide adenine dinucleotide - reduced | cytosol | - | WP_085887119.1 | -
Biotin synthase (ala-L producing) | L-Cysteine + Dethiobiotin => L-Alanine + Biotin + 2 H+ | cytosol | - | WP_085887104.1 | -
Biotin synthase | Dethiobiotin + 2 Sulfur <=> Biotin + Hydrogen sulfide | cytosol | 2.8.1.6 | - | -
Biotin synthase | S-Adenosyl-L-methionine + Dethiobiotin + Sulfur => Biotin + 5'-Deoxyadenosine + H+ + L-Methionine | cytosol | 2.8.1.6 | WP_085887104.1 | -
5'-deoxyadenosine nuclosidase | 5'-Deoxyadenosine + H2O => 5'-deoxyribose + Adenine | cytosol | - | - | -
Cyclic pyranopterin monophosphate synthase | GTP + H2O => Cyclic pyranopterin monophosphate + Diphosphate | cytosol | 4.1.99.18 | WP_085886904.1 and WP_085888437.1 | -
Molybdopterin synthase | Cyclic pyranopterin monophosphate + Cu2+ + 2 MoaD Protein with thiocarboxylate => 5 H+ + 2 MoaD Protein with carboxylate + Molybdopterin | cytosol | - | WP_085886648.1 and WP_085886649.1 | -
Molybdopterin synthase sulfurylase | ATP + H+ + MoaD Protein with carboxylate => MoaD Protein with bound AMP + Diphosphate | cytosol | - | - | -
MoaD sulfuration (nadh, assumed) | IscS with bound sulfur + MoaD Protein with bound AMP + Nicotinamide adenine dinucleotide - reduced => AMP + IscS sulfur acceptor protein + MoaD Protein with thiocarboxylate + Nicotinamide adenine dinucleotide | cytosol | - | - | -
ISC Cysteine desulfuration | L-Cysteine + IscS sulfur acceptor protein => L-Alanine + IscS with bound sulfur | cytosol | - | WP_085889945.1 | -
Molybdopterin adenylyltransferase | ATP + H+ + Molybdopterin => Adenylated molybdopterin + Diphosphate | cytosol | 2.7.7.75 | WP_085886420.1 | -
Bis-molybdenum cofactor synthase | Molybdenum cofactor + Adenylated molybdopterin => AMP + Bis-molybdenum cofactor + Cu2+ | cytosol | - | WP_085886905.1 | -
Bis-molybdopterin guanine dinucleotide synthase (single GDP) | Bis-molybdenum cofactor + GTP + H+ => Bis-molybdopterin mono-guanine dinucleotide + Diphosphate | cytosol | - | WP_085886408.1 | -
Bis-molybdopterin guanine dinucleotide synthase | Bis-molybdopterin mono-guanine dinucleotide + GTP + H+ => Bis-molybdopterin guanine dinucleotide + Diphosphate | cytosol | - | WP_085886408.1 | -
Molybdenum cofactor synthase | 2 H+ + Molybdate + Adenylated molybdopterin => AMP + Cu2+ + H2O + Molybdenum cofactor | cytosol | - | WP_085886905.1 | -
3,4-Dihydroxy-2-butanone-4-phosphate synthase | D-Ribulose 5-phosphate => 3,4-dihydroxy-2-butanone 4-phosphate + Formate + H+ | cytosol | 4.1.99.12 | WP_085885964.1 or WP_085889212.1 | -
Riboflavin synthase | 4-(1-D-Ribitylamino)-5-aminouracil + 3,4-dihydroxy-2-butanone 4-phosphate => 6,7-Dimethyl-8-(1-D-ribityl)lumazine + 2 H2O + Phosphate | cytosol | 2.5.1.78 | WP_085885963.1 | -
Riboflavin synthase | 2 6,7-Dimethyl-8-(1-D-ribityl)lumazine => 4-(1-D-Ribitylamino)-5-aminouracil + Riboflavin | cytosol | 2.5.1.9 | WP_085885963.1 or WP_085885966.1 | -
Riboflavin kinase | ATP + Riboflavin => ADP + FMN + H+ | cytosol | 2.7.1.26 | WP_085886263.1 | -
FMN adenylyltransferase | ATP + FMN + H+ => Flavin adenine dinucleotide oxidized + Diphosphate | cytosol | 2.7.7.2 | WP_085886263.1 | -
FMN reductase | FMN + H+ + Nicotinamide adenine dinucleotide - reduced => Reduced FMN + Nicotinamide adenine dinucleotide | cytosol | 1.5.1.42 | WP_085887558.1 | -
FMN reductase | FMN + H+ + Nicotinamide adenine dinucleotide phosphate - reduced => Reduced FMN + Nicotinamide adenine dinucleotide phosphate | cytosol | 1.5.1.39 | WP_085887558.1 | -
1-Deoxy-D-xylulose kinase | ATP + 1-deoxy-D-xylulose => ADP + 1-deoxy-D-xylulose 5-phosphate + H+ | cytosol | 2.7.1 | WP_085886832.1 | -
Erythrose 4-phosphate dehydrogenase | D-Erythrose 4-phosphate + H2O + Nicotinamide adenine dinucleotide <=> 4-Phospho-D-erythronate + 2 H+ + Nicotinamide adenine dinucleotide - reduced | cytosol | 1.2.1.72 | WP_085886930.1 | -
Erythronate 4-phosphate (4per) dehydrogenase | 4-Phospho-D-erythronate + Nicotinamide adenine dinucleotide <=> H+ + Nicotinamide adenine dinucleotide - reduced + 2-Oxo-3-hydroxy-4-phosphobutanoate | cytosol | 1.1.1.290 | WP_085889672.1 | -
O-Phospho-4-hydroxy-L-threonine:2-oxoglutarate aminotransferase | L-Glutamate + 2-Oxo-3-hydroxy-4-phosphobutanoate <=> 2-Oxoglutarate + O-Phospho-4-hydroxy-L-threonine | cytosol | 2.6.1.52 | - | -
4-Hydroxy-L-threonine synthase | H2O + O-Phospho-4-hydroxy-L-threonine => 4-Hydroxy-L-threonine + Phosphate | cytosol | 4.2.3.1 | WP_085887471.1 | -
4-Hydroxy-L-threonine kinase | 4-Hydroxy-L-threonine + ATP => ADP + H+ + O-Phospho-4-hydroxy-L-threonine | cytosol | 2.7.1 | - | -
FAD reductase | Flavin adenine dinucleotide oxidized + H+ + Nicotinamide adenine dinucleotide - reduced => Flavin adenine dinucleotide reduced + Nicotinamide adenine dinucleotide | cytosol | 1.5.1.45 | WP_085887118.1 | -
GDP diphosphokinase | ATP + GDP => AMP + H+ + Guanosine 3',5'-bis(diphosphate) | cytosol | 2.7.6.5 | WP_085889277.1 | -
Guanosine-3',5'-bis(diphosphate) 3'-diphosphatase | H2O + Guanosine 3',5'-bis(diphosphate) => GDP + Diphosphate | cytosol | 3.1.7.2 | WP_085889277.1 or WP_085890033.1 | -
Gamma-glutamylcysteine synthetase | ATP + L-Cysteine + L-Glutamate => ADP + Gamma-L-Glutamyl-L-cysteine + H+ + Phosphate | cytosol | 6.3.2.2 | - | -
Glutathione synthetase | ATP + Gamma-L-Glutamyl-L-cysteine + Glycine => ADP + Reduced glutathione + H+ + Phosphate | cytosol | 6.3.2.3 | WP_085887579.1 | -
Formaldehyde glutathione ligase (spontaneous) | Formaldehyde + Reduced glutathione <=> Hydroxymethylglutathione | cytosol | 4.4.1.22 | none (spontaneous) | -
Formaldehyde dehydrogenase | Hydroxymethylglutathione + Nicotinamide adenine dinucleotide <=> S-Formylglutathione + H+ + Nicotinamide adenine dinucleotide - reduced | cytosol | 1.1.1, 1.1.1.284 | WP_085890268.1 | -
S-Formylglutathione hydralase | S-Formylglutathione + H2O => Formate + Reduced glutathione + H+ | cytosol | 3.1.2.12 | WP_085889515.1 | -
Glutathione oxidoreductase | Oxidized glutathione + H+ + Nicotinamide adenine dinucleotide phosphate - reduced <=> 2 Reduced glutathione + Nicotinamide adenine dinucleotide phosphate | cytosol | 1.8.1.7 | WP_085886329.1 | -
Glutathione hydralase (periplasmic) | Reduced glutathione + H2O => Cys-Gly + L-Glutamate | periplasm | 3.4.19, 3.4.19.13 | - | -
GTP cyclohydrolase I | GTP + H2O => 2-Amino-4-hydroxy-6-(erythro-1,2,3-trihydroxypropyl)dihydropteridine triphosphate + Formate + H+ | cytosol | 3.5.4.16 | WP_085887412.1 or WP_085889371.1 | -
Dihydroneopterin triphosphate pyrophosphatase | 2-Amino-4-hydroxy-6-(erythro-1,2,3-trihydroxypropyl)dihydropteridine triphosphate + H2O => Dihydroneopterin monophosphate + H+ + Diphosphate | cytosol | 3.6.1.67 | WP_085887114.1 or WP_085888589.1 or WP_085888598.1 or WP_085888799.1 or WP_085888980.1 or WP_085889583.1 or WP_085889710.1 | -
Dihydroneopterin monophosphate dephosphorylase | Dihydroneopterin monophosphate + H2O => Dihydroneopterin + Phosphate | cytosol | 3.6.1.- | WP_085888589.1 or WP_085888598.1 or WP_085888799.1 | -
Dihydroneopterin aldolase reversible | Dihydroneopterin <=> 6-hydroxymethyl dihydropterin + Glycolaldehyde | cytosol | 4.1.2.25 | WP_085887523.1 | -
6-hydroxymethyl-dihydropterin pyrophosphokinase | 6-hydroxymethyl dihydropterin + ATP => 6-hydroxymethyl-dihydropterin pyrophosphate + AMP + H+ | cytosol | 2.7.6.3 | WP_085889108.1 | -
GTP cyclohydrolase II (25drapp) | GTP + 3 H2O => 2,5-Diamino-6-(ribosylamino)-4-(3H)-pyrimidinone 5'-phosphate + Formate + 2 H+ + Diphosphate | cytosol | 3.5.4.25 | WP_085885964.1 or WP_085889212.1 | -
Diaminohydroxyphosphoribosylaminopryrimidine deaminase (25drapp) | 2,5-Diamino-6-(ribosylamino)-4-(3H)-pyrimidinone 5'-phosphate + H+ + H2O => 5-Amino-6-(5'-phosphoribosylamino)uracil + Ammonium | cytosol | 3.5.4.26 | WP_085885970.1 | -
5-amino-6-(5-phosphoribosylamino)uracil reductase | 5-Amino-6-(5'-phosphoribosylamino)uracil + H+ + Nicotinamide adenine dinucleotide phosphate - reduced => 5-Amino-6-(5'-phosphoribitylamino)uracil + Nicotinamide adenine dinucleotide phosphate | cytosol | 1.1.1.193 | WP_085885970.1 | -
Pyrimidine phosphatase | 5-Amino-6-(5'-phosphoribitylamino)uracil + H2O => 4-(1-D-Ribitylamino)-5-aminouracil + Phosphate | cytosol | 3.1.3.- | - | -
GTP diphosphokinase | ATP + GTP => AMP + Guanosine 3'-diphosphate 5'-triphosphate + H+ | cytosol | 2.7.6.5 | WP_085889277.1 | -
Guanosine 3'-diphosphate 5'-triphosphate 3'-diphosphatase | Guanosine 3'-diphosphate 5'-triphosphate + H2O => GTP + Diphosphate | cytosol | 3.1.7.2 | WP_085889277.1 or WP_085890033.1 | -
Hydroxyethylthiazole kinase | 4-Methyl-5-(2-hydroxyethyl)-thiazole + ATP => 4-Methyl-5-(2-phosphoethyl)-thiazole + ADP + H+ | cytosol | 2.7.1.50 | WP_085887118.1 | -
Hydroxymethylpyrimidine kinase (ATP) | 4-Amino-5-hydroxymethyl-2-methylpyrimidine + ATP => 4-Amino-2-methyl-5-phosphomethylpyrimidine + ADP + H+ | cytosol | 2.7.1.49 | WP_085887115.1 or WP_085889962.1 | -
Isochorismate synthase | Chorismate <=> Isochorismate | cytosol | 5.4.4.2 | WP_085890113.1 | -
Lipoyl(octanoyl) transferase | H+ + Octanoyl-ACP (n-C8:0ACP) => Acyl carrier protein + Octanoate (protein bound) | cytosol | - | WP_085887903.1 | -
Lipoate synthase | [4Fe-4S] iron-sulfur cluster + 2 S-Adenosyl-L-methionine + H+ + Nicotinamide adenine dinucleotide + Octanoate (protein bound) => [2Fe-2S] iron-sulfur cluster + 2 5'-Deoxyadenosine + 2 Fe2+ + Lipoate (protein bound) + 2 L-Methionine + Nicotinamide adenine dinucleotide - reduced | cytosol | - | WP_085886719.1 | -
Biotin synthase | [2Fe-2S] iron-sulfur cluster + S-Adenosyl-L-methionine + Dethiobiotin => [2Fe-1S] desulfurated iron-sulfur cluster + Biotin + 5'-Deoxyadenosine + H+ + L-Methionine | cytosol | - | WP_085887104.1 | -
SUF [2Fe-2S] regeneration | [2Fe-1S] desulfurated iron-sulfur cluster + ATP + H2O + SufBCD scaffold complex + SufSE with bound sulfur => ADP + 5 H+ + Phosphate + SufBCD with bound [2Fe-2S] cluster + SufSE sulfur acceptor complex | cytosol | - | WP_085888230.1 and WP_085889937.1 and WP_085889940.1 and WP_085889941.1 and WP_085889944.1 | -
SUF [2Fe-2S] Synthesis II | ATP + Flavin adenine dinucleotide reduced + 2 Fe2+ + H2O + SufBCD with bound [2Fe-2S] cluster + 2 SufSE with bound sulfur => ADP + Flavin adenine dinucleotide oxidized + 7 H+ + Phosphate + SufBCD with two bound [2Fe-2S] clusters + 2 SufSE sulfur acceptor complex | cytosol | - | - | -
SUF [4Fe-4S] Reduction | Flavin adenine dinucleotide reduced + 2 H+ + SufBCD with two bound [2Fe-2S] clusters => Flavin adenine dinucleotide oxidized + SufBCD with bound [4Fe-4S] cluster | cytosol | - | WP_085889940.1 and WP_085889941.1 and WP_085889944.1 | -
SUF [4Fe-4S] Transfer | 4 H+ + SufBCD with bound [4Fe-4S] cluster => [4Fe-4S] iron-sulfur cluster + SufBCD scaffold complex | cytosol | - | WP_085888332.1 and WP_085889940.1 and WP_085889941.1 and WP_085889944.1 | -
SUF Cysteine desulfuration | L-Cysteine + SufSE sulfur acceptor complex => L-Alanine + SufSE with bound sulfur | cytosol | - | WP_085888230.1 and WP_085889937.1 | -
SUF [2Fe-2S] Transfer | 4 H+ + SufBCD with bound [2Fe-2S] cluster => [2Fe-2S] iron-sulfur cluster + SufBCD scaffold complex | cytosol | - | WP_085888332.1 and WP_085889940.1 and WP_085889941.1 and WP_085889944.1 | -
Ferrochelatase | Fe2+ + Protoporphyrin => 2 H+ + Protoheme | cytosol | 4.99.1.1 | WP_085889570.1 | -
Sirohydrochlorin ferrochelatase | Fe2+ + Sirohydrochlorin => 3 H+ + Siroheme | cytosol | 4.99.1.4 | WP_085886956.1 | -
3-methyl-2-oxobutanoate hydroxymethyltransferase | 3-Methyl-2-oxobutanoate + H2O + 5,10-Methylenetetrahydrofolate => 2-Dehydropantoate + 5,6,7,8-Tetrahydrofolate | cytosol | 2.1.2.11 | - | -
2-dehydropantoate 2-reductase | 2-Dehydropantoate + H+ + Nicotinamide adenine dinucleotide phosphate - reduced => Nicotinamide adenine dinucleotide phosphate + (R)-Pantoate | cytosol | 1.1.1.169 | WP_085886053.1 or WP_085887374.1 | -
Pantothenate synthase | Beta-Alanine + ATP + (R)-Pantoate => AMP + H+ + (R)-Pantothenate + Diphosphate | cytosol | 6.3.2.1 | WP_085889271.1 | -
Pantothenate kinase | ATP + (R)-Pantothenate => D-4'-Phosphopantothenate + ADP + H+ | cytosol | 2.7.1.33 | WP_085888403.1 | -
Phosphopantothenate-cysteine ligase | D-4'-Phosphopantothenate + CTP + L-Cysteine => N-((R)-4-Phosphopantothenoyl)-L-cysteine + CMP + H+ + Diphosphate | cytosol | 6.3.2.5 | WP_085887574.1 | -
Phosphopantothenoylcysteine decarboxylase | N-((R)-4-Phosphopantothenoyl)-L-cysteine + H+ => CO2 + Pantetheine 4'-phosphate | cytosol | 4.1.1.36 | WP_085887574.1 | -
Pantetheine-phosphate adenylyltransferase | ATP + H+ + Pantetheine 4'-phosphate => Dephospho-CoA + Diphosphate | cytosol | 2.7.7.3 | WP_085886932.1 | -
Dephospho-CoA kinase | ATP + Dephospho-CoA => ADP + Coenzyme A + H+ | cytosol | 2.7.1.24 | WP_085889537.1 | -
NAD diphosphatase | H2O + Nicotinamide adenine dinucleotide => AMP + 2 H+ + NMN | cytosol | 3.6.1.9 | WP_085888948.1 or WP_085890057.1 | -
Nicotinamide-nucleotide adenylyltransferase | ATP + H+ + NMN => Nicotinamide adenine dinucleotide + Diphosphate | cytosol | 2.7.7.18 | WP_085889343.1 | -
NAD kinase | ATP + Nicotinamide adenine dinucleotide => ADP + H+ + Nicotinamide adenine dinucleotide phosphate | cytosol | 2.7.1.23 | WP_085886627.1 | -
NAD nucleosidase | H2O + Nicotinamide adenine dinucleotide => ADPribose + H+ + Nicotinamide | cytosol | 3.5.1.- | - | -
Nicotinamidase | H2O + Nicotinamide => Nicotinate + Ammonium | cytosol | 3.5.1.19 | WP_085888809.1 | -
Nicotinic acid mononucleotide pyrophosphorylase | ATP + H2O + Nicotinate + 5-Phospho-alpha-D-ribose 1-diphosphate => ADP + Nicotinate D-ribonucleotide + Phosphate + Diphosphate | cytosol | 6.3.4.21 | WP_085888807.1 | -
NAD synthase (nh3) | ATP + Deamino-NAD+ + Ammonium => AMP + H+ + Nicotinamide adenine dinucleotide + Diphosphate | cytosol | 6.3.1.5 | WP_085887822.1 | -
Octanoate non-lipoylated apo domain ligase | ATP + H+ + Octanoate (n-C8:0) => AMP + Octanoate (protein bound) + Diphosphate | cytosol | - | WP_085889641.1 | -
O-succinylbenzoate-CoA synthase | 2-Succinyl-6-hydroxy-2,4-cyclohexadiene-1-carboxylate => H2O + O-Succinylbenzoate | cytosol | 4.2.1.113 | - | -
O-succinylbenzoate-CoA ligase | ATP + Coenzyme A + O-Succinylbenzoate => AMP + Diphosphate + O-Succinylbenzoyl-CoA | cytosol | 6.2.1.26 | - | -
Naphthoate synthase | O-Succinylbenzoyl-CoA => Coenzyme A + 1,4-Dihydroxy-2-naphthoate | cytosol | 4.1.3.36 | WP_085890049.1 | -
Coproporphyrinogen oxidase (O2 required) | Coproporphyrinogen III + 2 H+ + O2 => 2 CO2 + 2 H2O + Protoporphyrinogen IX | cytosol | 1.3.3.3 | WP_085888946.1 | -
Protoporphyrinogen oxidase (aerobic) | 1.5 O2 + Protoporphyrinogen IX => 3 H2O + Protoporphyrin | cytosol | 1.3.3.4 | WP_085889128.1 or WP_085889540.1 or WP_085890028.1 | -
Oxygen Independent coproporphyrinogen-III oxidase | 2 S-Adenosyl-L-methionine + Coproporphyrinogen III => 2 CO2 + 2 5'-Deoxyadenosine + 2 L-Methionine + Protoporphyrinogen IX | cytosol | 1.3.99.22 | WP_085886539.1 or WP_085888608.1 or WP_085889547.1 | -
Glutamate-1-semialdehyde aminotransferase | L-Glutamate 1-semialdehyde <=> 5-Amino-4-oxopentanoate | cytosol | 5.4.3.8 | WP_085886591.1 | -
Porphobilinogen synthase | 2 5-Amino-4-oxopentanoate => H+ + 2 H2O + Porphobilinogen | cytosol | 4.2.1.24 | WP_085889953.1 | -
Hydroxymethylbilane synthase | H2O + 4 Porphobilinogen => Hydroxymethylbilane + 4 Ammonium | cytosol | 4.3.1.8 | WP_085888591.1 | -
Uroporphyrinogen-III synthase | Hydroxymethylbilane => H2O + Uroporphyrinogen III | cytosol | 4.2.1.75 | WP_085886956.1 | -
Uroporphyrinogen methyltransferase | 2 S-Adenosyl-L-methionine + Uroporphyrinogen III => 2 S-Adenosyl-L-homocysteine + Dihydrosirohydrochlorin + H+ | cytosol | 2.1.1.107 | WP_085886347.1 or WP_085886956.1 | -
Sirohydrochlorin dehydrogenase (NAD) | Dihydrosirohydrochlorin + Nicotinamide adenine dinucleotide => H+ + Nicotinamide adenine dinucleotide - reduced + Sirohydrochlorin | cytosol | 1.3.1.76 | WP_085886956.1 | -
Uroporphyrinogen decarboxylase (uroporphyrinogen III) | 4 H+ + Uroporphyrinogen III => 4 CO2 + Coproporphyrinogen III | cytosol | 4.1.1.37 | WP_085888592.1 | -
Glutamyl-tRNA reductase | L-Glutamyl-tRNA(Glu) + H+ + Nicotinamide adenine dinucleotide phosphate - reduced => L-Glutamate 1-semialdehyde + Nicotinamide adenine dinucleotide phosphate + TRNA (Glu) | cytosol | 1.2.1.70 | - | -
Glutamyl-tRNA synthetase | ATP + L-Glutamate + TRNA (Glu) => AMP + L-Glutamyl-tRNA(Glu) + Diphosphate | cytosol | 6.1.1.24 | WP_085886908.1 or WP_085889463.1 or WP_085890052.1 | -